Organism: Propionivibrio dicarboxylicus. Proteins placed by automatic annotation (unreviewed entries).

Sub-pathway: prephenate from chorismate
Step 1 of 1: chorismate mutase (EC 5.4.99.5); prephenate dehydratase (EC 4.2.1.51). Genes: SAMN05660652_01582 (A0A1G8BSG2)
  chorismate = prephenate [RHEA:13897]
  prephenate + H(+) = 3-phenylpyruvate + CO2 + H2O [RHEA:21648]

Pathway: prephenate biosynthesis (metabolic intermediate biosynthesis) in Propionivibrio dicarboxylicus.
